Organism: Galdieria sulphuraria
Source: MapMan bin assignment (Mercator4 X4, Ensembl Plants 39)

Genes assigned to this bin (1):
- Gasu_29220 (flap endonuclease-1)

MapMan bin: DNA damage response > DNA repair mechanisms > base excision repair (BER) > flap structure-specific endonuclease (FEN1)
Identifier: 14.5.2.8
Parent bin: DNA damage response > DNA repair mechanisms > base excision repair (BER)
